Carbohydrate-active enzymes of one genome, by CAZy family (locus or protein name [GenBank protein]).
Glycoside Hydrolases (GH) in 50 proteins; GlycosylTransferases (GT) in 58 proteins; Polysaccharide Lyases (PL) in 3 proteins; Carbohydrate Esterases (CE) in 5 proteins; Carbohydrate-Binding Modules (CBM) in 8 proteins

GH1 (4): RE429_03140 [XOC80285.1]; RE429_11890 [XOC78280.1]; RE429_00735 [XOC79851.1]; RE429_00740 [XOC79852.1]
GH2 (3): RE429_03145 [XOC80286.1]; RE429_30580 (UidA) [XOC83486.1]; RE429_00750 [XOC79854.1]
GH2+CBM57 (1): RE429_30720 [XOC83508.1]
GH2+CBMnc (1): RE429_30600 [XOC83490.1]
GH3 (3): RE429_03045 [XOC80267.1]; RE429_09905 [XOC77914.1]; RE429_14515 (NagZ) [XOC78757.1]
GH8 (2): RE429_31350 [XOC83607.1]; RE429_18975 [XOC79566.1]
GH15 (2): RE429_19790 [XOC82524.1]; RE429_03645 [XOC80378.1]
GH16 (1): RE429_22290 [XOC82957.1]
GH23 (5): RE429_15145 [XOC78872.1]; RE429_16080 [XOC79047.1]; RE429_23940 [XOC83267.1]; RE429_03815 [XOC80408.1]; RE429_07160 [XOC81013.1]
GH25 (2): RE429_16835 [XOC79190.1]; RE429_09145 [XOC81381.1]
GH51 (1): RE429_25075 [XOC81906.1]
GH63 (1): RE429_22080 [XOC82917.1]
GH77+GH13 (1): RE429_07770 [XOC81127.1]
GH79 (3): RE429_24930 (fragment) [XOC81882.1]; RE429_30605 [XOC83491.1]; RE429_30550 [XOC83480.1]
GH102 (1): RE429_01125 [XOC79918.1]
GH103 (3): RE429_17835 [XOC79366.1]; RE429_04485 [XOC80528.1]; RE429_01480 [XOC79984.1]
GH105 (1): RE429_22750 [XOC83045.1]
GH105+GH154 (1): RE429_30725 [XOC83509.1]
GH113 (1): RE429_16740 [XOC79171.1]
GH176 (1): RE429_08765 [XOC81309.1]
GH186 (3): RE429_18030 [XOC79401.1]; RE429_17940 [XOC79384.1]; RE429_11295 [XOC78171.1]
GHnc (3): RE429_09305 [XOC81409.1]; RE429_03875 [XOC80419.1]; RE429_05540 [XOC80711.1]
GT1 (3): RE429_16110 [XOC79053.1]; RE429_30145 [XOC83408.1]; RE429_16095 [XOC79050.1]
GT2 (17): RE429_18965 (BcsA) [XOC79564.1]; RE429_16315 (fragment) [XOC79093.1]; RE429_22305 [XOC82960.1]; RE429_15980 [XOC79028.1]; RE429_05895 [XOC80776.1]; RE429_19935 [XOC82548.1]; RE429_23405 [XOC83165.1]; RE429_22280 [XOC82955.1]; RE429_13545 [XOC78583.1]; RE429_11290 (MdoH) [XOC81587.1]; RE429_23440 [XOC83172.1]; RE429_15395 [XOC78918.1]; RE429_20365 [XOC82621.1]; RE429_16330 [XOC79096.1]; RE429_23095 [XOC83109.1]; RE429_03080 [XOC80274.1]; RE429_16320 [XOC79094.1]
GT2+GTnc (1): RE429_16260 [XOC79083.1]
GT4 (16): RE429_07960 [XOC81165.1]; RE429_05030 [XOC80621.1]; RE429_03920 [XOC80428.1]; RE429_16100 [XOC79051.1]; RE429_23070 [XOC83104.1]; RE429_25590 [XOC81993.1]; RE429_25570 [XOC83342.1]; RE429_25635 (fragment) [XOC82001.1]; RE429_17640 [XOC79330.1]; RE429_03585 [XOC80366.1]; RE429_08760 (fragment) [XOC81308.1]; RE429_16105 [XOC79052.1]; RE429_23435 [XOC83171.1]; RE429_23085 [XOC83107.1]; RE429_03130 [XOC80283.1]; RE429_23430 [XOC83170.1]
GT5 (2): RE429_07780 (GlgA) [XOC81129.1]; RE429_07755 (GlgA) [XOC81125.1]
GT19 (1): RE429_12690 (LpxB) [XOC78427.1]
GT20 (2): RE429_03635 [XOC80376.1]; RE429_13950 (OtsA) [XOC78656.1]
GT28 (1): RE429_07215 (MurG) [XOC81023.1]
GT30 (1): RE429_16800 [XOC79183.1]
GT35 (2): RE429_08615 (GlgP) (fragment) [XOC81281.1]; RE429_12500 (GlgP) [XOC78390.1]
GT51 (7): RE429_15890 [XOC79010.1]; RE429_28560 [XOC83630.1]; RE429_09440 [XOC81430.1]; RE429_10245 [XOC77978.1]; RE429_00495 [XOC81684.1]; RE429_27895 [XOC82411.1]; RE429_03545 (MtgA) [XOC80359.1]
GT119 (1): RE429_07210 [XOC81022.1]
GTnc (3): RE429_23075 [XOC83105.1]; RE429_16280 (PseG) [XOC79087.1]; RE429_28090 (fragment) [XOC82449.1]
PL5 (1): RE429_09570 [XOC81454.1]
PL7 (1): RE429_23905 [XOC83260.1]
PL41 (1): RE429_05930 [XOC80783.1]
CE1 (1): RE429_06955 [XOC80975.1]
CE4 (1): RE429_07920 (PuuE) [XOC81157.1]
CE9 (2): RE429_27030 (fragment) [XOC82253.1]; RE429_03710 (NagA) [XOC80390.1]
CE11 (1): RE429_07250 (LpxC) [XOC81030.1]
CBM48+GH13 (4): RE429_07760 (GlgX) [XOC81126.1]; RE429_08620 (GlgX) [XOC81282.1]; RE429_07775 (TreZ) [XOC81128.1]; RE429_07765 (GlgB) [XOC81561.1]
CBM50 (2): RE429_07925 (LysM) [XOC81158.1]; RE429_15500 [XOC78938.1]

This is Microvirga sp. M2.